Sulfur metabolism - Parabacteroides distasonis
KEGG pathway pdi00920
Organism: Parabacteroides distasonis (Prokaryotes > Bacteria > Bacteroidota > Parabacteroides)
The steps and any description are KEGG's general ones. This genome's genes are matched to them by orthology.
Class: Metabolism > Energy metabolism

Sulfur is an essential element for life and the metabolism of organic sulfur compounds plays an important role in the global sulfur cycle. Sulfur occurs in various oxidation states ranging from +6 in sulfate to -2 in sulfide (H2S). Sulfate reduction can occur in both an energy consuming assimilatory pathway and an energy producing dissimilatory pathway. The assimilatory pathway, which is found in a wide range of organisms, produces reduced sulfur compounds for the biosynthesis of S-containing amino acids and does not lead to direct excretion of sulfide. In the dissimilatory pathway, which is restricted to obligatory anaerobic bacterial and archaeal lineages, sulfate (or sulfur) is the terminal electron acceptor of the respiratory chain producing large quantities of inorganic sulfide. Both pathways start from the activation of sulfate by reaction with ATP to form adenylyl sulfate (APS). In the assimilatory pathway APS is converted to 3'-phosphoadenylyl sulfate (PAPS) and then reduced to sulfite, and sulfite is further reduced to sulfide by the assimilatory sulfite reductase. In the dissimilatory pathway APS is directly reduced to sulfite, and sulfite is further reduced to sulfide by the dissimilatory sulfite reductase. The capacity for oxidation of sulfur is quite widespread among bacteria and archaea, comprising phototrophs and chemolithoautotrophs. The SOX (sulfur-oxidation) system is a well-known sulfur oxidation pathway and is found in both photosynthetic and non-photosynthetic sulfur-oxidizing bacteria. Green sulfur bacteria and purple sulfur bacteria carry out anoxygenic photosynthesis with reduced sulfur compounds such as sulfide and elemental sulfur, as well as thiosulfate (in some species with the SOX system), as the electron donor for photoautotrophic growth. In some chemolithoautotrophic sulfur oxidizers (such as Thiobacillus denitrificans), it has been suggested that dissimilatory sulfur reduction enzymes operate in the reverse direction, forming a sulfur oxidation pathway from sulfite to APS and then to sulfate.

[Cysteine biosynthesis, serine => cysteine (module M00021, complete in this genome)]
1. L-Serine => O-Acetyl-L-serine. L-Serine + Acetyl-CoA <=> O-Acetyl-L-serine + CoA (R00586, EC 2.3.1.30). Catalysed by serine O-acetyltransferase: BDI_0040, BDI_3092, BDI_1041.
2. O-Acetyl-L-serine + Hydrogen sulfide => L-Cysteine. O-Acetyl-L-serine + Hydrogen sulfide <=> L-Cysteine + Acetate (R00897, EC 2.5.1.47). Catalysed by cysteine synthase: BDI_0970.

[Further reactions]
* Sulfate <=> Adenylyl sulfate. ATP + Sulfate <=> Diphosphate + Adenylyl sulfate (R00529, EC 2.7.7.4). Catalysed by sulfate adenylyltransferase subunit 1: BDI_0796; sulfate adenylyltransferase subunit 2: BDI_0795.
* Adenylyl sulfate => 3'-Phosphoadenylyl sulfate. ATP + Adenylyl sulfate <=> ADP + 3'-Phosphoadenylyl sulfate (R00509, EC 2.7.1.25). Catalysed by adenylylsulfate kinase: BDI_0794.
* Thiosulfate => Tetrathionate. 2 Thiosulfate + Decylubiquinone <=> Tetrathionate + Decylubiquinol (R07177, EC 1.8.5.2). Catalysed by thiosulfate dehydrogenase (quinone) large subunit: BDI_2645.
* 3'-Phosphoadenylyl sulfate => Adenylyl sulfate. 3'-Phosphoadenylyl sulfate + H2O <=> Adenylyl sulfate + Orthophosphate (R00508, EC 3.1.3.7). Catalysed by 3'(2'), 5'-bisphosphate nucleotidase: BDI_0792; bifunctional oligoribonuclease and PAP phosphatase NrnA: BDI_1693.
* Hydrogen sulfide => Polysulfide. n Hydrogen sulfide + n Quinone <=> Polysulfide + n Hydroquinone (R10152, EC 1.8.5.4). Catalysed by sulfide:quinone oxidoreductase: BDI_3421.
* L-Homoserine => O-Succinyl-L-homoserine. Succinyl-CoA + L-Homoserine <=> CoA + O-Succinyl-L-homoserine (R01777, EC 2.3.1.46). Catalysed by homoserine O-succinyltransferase/O-acetyltransferase: BDI_1490.

[Compounds on the reference map, across all species]
Acetate; Succinate; 3'-Phosphoadenylyl sulfate; Adenosine 3',5'-bisphosphate; Sulfate; L-Serine; Acetaldehyde; Sulfur; Sulfite; L-Cysteine; L-Homocysteine; Adenylyl sulfate; Taurine; L-Homoserine; Hydrogen sulfide; Thiosulfate; Methanethiol; Dimethyl sulfide; O-Acetyl-L-serine; O-Succinyl-L-homoserine; Trithionate; Tetrathionate; 2-(Methylthio)ethanesulfonate; S,S-Dimethyl-beta-propiothetin; 3-(Methylthio)propanoate; Dimethyl sulfone; Dimethyl sulfoxide; Methanesulfonic acid; Alkanesulfonate; S-Sulfanylglutathione; Polysulfide; 3-(Methylthio)propanoyl-CoA; 3-(Methylthio)acryloyl-CoA; Protein-trisulfide

[Modules complete in this genome]
* Cysteine biosynthesis, serine => cysteine (M00021)

[Related pathways]
* Glycine, serine and threonine metabolism; Cysteine and methionine metabolism; Methane metabolism
